A KEGG organism pathway
Organism: Croceicoccus naphthovorans (Prokaryotes > Bacteria > Alphaproteobacteria > Croceicoccus)
Genes are placed on KEGG's reference pathway by orthology. The organism may not use every step.
Only part of this genome's gene assignments is listed here.

Reaction sequence 1:
1. L-Glutamate => gamma-L-Glutamyl-L-cysteine. ATP + L-Glutamate + L-Cysteine <=> ADP + Orthophosphate + gamma-L-Glutamyl-L-cysteine (R00894, EC 6.3.2.2). Catalysed by glutamate---cysteine ligase: AB433_12075.
2. gamma-L-Glutamyl-L-cysteine => Glutathione. ATP + gamma-L-Glutamyl-L-cysteine + Glycine <=> ADP + Orthophosphate + Glutathione (R00497, EC 6.3.2.3). Catalysed by glutathione synthase: AB433_08485.

Further reactions:
5-Oxoproline => L-Glutamate. ATP + 5-Oxoproline + 2 H2O <=> ADP + Orthophosphate + L-Glutamate (R00251, EC 3.5.2.9). Catalysed by 5-oxoprolinase (ATP-hydrolysing): AB433_03940.
NADPH + Glutathione disulfide => NADP+ + Glutathione. 2 Glutathione + NADP+ <=> Glutathione disulfide + NADPH + H+ (R00115, EC 1.8.1.7). Catalysed by glutathione reductase (NADPH): AB433_00055, AB433_11300, AB433_17535.
Glutathione => Glutathione disulfide. Hydrogen peroxide + 2 Glutathione <=> Glutathione disulfide + 2 H2O (R00274, EC 1.11.1.9). Catalysed by glutathione peroxidase: AB433_00245.
Glutathione => Cys-Gly + L-Glutamate. Glutathione + H2O <=> Cys-Gly + L-Glutamate (R00494, EC 3.4.19.13). Catalysed by gamma-glutamyltranspeptidase / glutathione hydrolase: AB433_16085.
Cys-Gly => Glycine + L-Cysteine. Cys-Gly + H2O <=> L-Cysteine + Glycine (R00899, EC 3.4.11.1, 3.4.11.2). Catalysed by leucyl aminopeptidase: AB433_03055, AB433_13635; aminopeptidase N: pepN (AB433_02200).
Glutathione + L-Amino acid => (5-L-Glutamyl)-L-amino acid + Cys-Gly. Glutathione + L-Amino acid <=> Cys-Gly + (5-L-Glutamyl)-L-amino acid (R01262, EC 2.3.2.2). Catalysed by gamma-glutamyltranspeptidase / glutathione hydrolase: AB433_16085.
RX + Glutathione => R-S-Glutathione. RX + Glutathione <=> Halide + R-S-Glutathione (R03522, EC 2.5.1.18). Catalysed by glutathione S-transferase: AB433_01695, AB433_02370, AB433_03425, AB433_03440, AB433_03455, AB433_06445, AB433_08670, AB433_18155.
R-S-Glutathione => R-S-Cysteinylglycine + L-Glutamate. R-S-Glutathione + H2O <=> R-S-Cysteinylglycine + L-Glutamate (R03916, EC 2.3.2.2). Catalysed by gamma-glutamyltranspeptidase / glutathione hydrolase: AB433_16085.
R-S-Cysteinylglycine => S-Substituted L-cysteine + Glycine. R-S-Cysteinylglycine + H2O <=> S-Substituted L-cysteine + Glycine (R04951, EC 3.4.11.1, 3.4.11.2). Catalysed by leucyl aminopeptidase: AB433_03055, AB433_13635; aminopeptidase N: pepN.
Glutathione => Glutathione disulfide. 2 Glutathione + ROOH <=> Glutathione disulfide + H2O + ROH (R12578, EC 1.11.1.27). Catalysed by glutaredoxin/glutathione-dependent peroxiredoxin: AB433_06390.
NADP+ => NADPH. Isocitrate + NADP+ <=> 2-Oxoglutarate + CO2 + NADPH + H+ (R00267, EC 1.1.1.42). Catalysed by isocitrate dehydrogenase: AB433_06125.
NADP+ => NADPH. beta-D-Glucose 6-phosphate + NADP+ <=> D-Glucono-1,5-lactone 6-phosphate + NADPH + H+ (R02736, EC 1.1.1.363, 1.1.1.49). Catalysed by glucose-6-phosphate 1-dehydrogenase: AB433_02925.
L-Ornithine => Putrescine. L-Ornithine <=> Putrescine + CO2 (R00670, EC 4.1.1.17). Catalysed by ornithine decarboxylase: AB433_11420.

The pathway described above: Glutathione metabolism - Croceicoccus naphthovorans
KEGG pathway cna00480
Class: Metabolism > Metabolism of other amino acids

Modules complete in this genome:
Glutathione biosynthesis, glutamate => glutathione (M00118)
